Organism: Algoriphagus yeomjeoni. Proteins placed by automatic annotation (unreviewed entries).

Sub-pathway: CDP-diacylglycerol from sn-glycerol 3-phosphate
Step 3 of 3: phosphatidate cytidylyltransferase (EC 2.7.7.41). Genes: LV83_03150 (A0A327P7H8)
  a 1,2-diacyl-sn-glycero-3-phosphate + CTP + H(+) = a CDP-1,2-diacyl-sn-glycerol + diphosphate [RHEA:16229]

Pathway: CDP-diacylglycerol biosynthesis (phospholipid metabolism) in Algoriphagus yeomjeoni.
